Pathway: RNA polymerase - Flagellimonas marinaquae
KEGG pathway maqi03020
Organism: Flagellimonas marinaquae (Prokaryotes > Bacteria > Bacteroidota > Flagellimonas)
Genes are placed on KEGG's reference pathway by orthology. The organism may not use every step.
Class: Genetic Information Processing > Transcription

## Genes
  rpoB (LDL77_13455): DNA-directed RNA polymerase subunit beta [K03043; EC 2.7.7.6]
  rpoC (LDL77_13460): DNA-directed RNA polymerase subunit beta' [K03046; EC 2.7.7.6]
  LDL77_04990: DNA-directed RNA polymerase subunit alpha [K03040; EC 2.7.7.6]
